# Protein biosynthesis > aminoacyl-tRNA synthetase activities > phenylalanine-tRNA ligase heterodimer > subunit beta

Organism: Capsicum annuum
Source: MapMan bin assignment (PLAZA 5.0)

Genes assigned to this bin (1):
- CAN.G282.43

Identifier: 17.2.16.2
Parent bin: Protein biosynthesis > aminoacyl-tRNA synthetase activities > phenylalanine-tRNA ligase heterodimer
